Path2Models BMID000000141929: Carbon fixation pathways in prokaryotes
Organism: Ixodes scapularis
25 reactions and 41 genes.
The model assigns no subsystems; reactions are grouped by the KEGG pathway of their KEGG reaction, so a group may be only a fragment of its pathway. Arrows are two-way because the pipeline did not curate directions.

- ADP + phosphate + succinyl-CoA(5-) <=> CoA + succinate(2-) + ATP in the intracellular. Succinate:CoA ligase (ADP-forming) (EC 6.2.1.4, 6.2.1.5), encoded by IscW_ISCW011750 or IscW_ISCW015999 or IscW_ISCW020686.
- H(+) + succinate(2-) + FAD <=> H(+) + FADH2 + fumarate(2-) in the intracellular. Succinate:(acceptor) oxidoreductase (EC 1.3.5.1, 1.3.99.1), encoded by IscW_ISCW000555 or IscW_ISCW012012 or IscW_ISCW018067 or IscW_ISCW020744.
- H2O + fumarate(2-) <=> (S)-malate in the intracellular. (S)-malate hydro-lyase (fumarate-forming) (EC 4.2.1.2), encoded by IscW_ISCW020593.
- H(+) + NADH(2-) + oxaloacetate <=> NAD(+) + (S)-malate in the intracellular. (S)-malate:NAD+ oxidoreductase (EC 1.1.1.299, 1.1.1.37, 1.1.1.38), encoded by IscW_ISCW003528 or IscW_ISCW007624.
- H(+) + NADH(2-) + acetoacetyl-CoA(4-) <=> (S)-3-hydroxybutanoyl-CoA(4-) + NAD(+) in the intracellular. (S)-3-Hydroxybutanoyl-CoA:NAD+ oxidoreductase (EC 1.1.1.157, 1.1.1.211, 1.1.1.35), encoded by IscW_ISCW014460.
- H2O + crotonoyl-CoA(4-) <=> (S)-3-hydroxybutanoyl-CoA(4-) in the intracellular. (S)-3-Hydroxybutanoyl-CoA hydro-lyase (EC 4.2.1.-, 4.2.1.116, 4.2.1.17, 4.2.1.55), encoded by IscW_ISCW005458 or IscW_ISCW012475.
- H2O + cis-aconitate(3-) <=> isocitrate(3-) in the intracellular. isocitrate hydro-lyase (cis-aconitate-forming) (EC 4.2.1.3), encoded by IscW_ISCW013457.
- CO(2) + 2-oxoglutarate + NADPH <=> NADP(+) + isocitrate(3-) in the intracellular. Isocitrate:NADP+ oxidoreductase (decarboxylating) (EC 1.1.1.42), encoded by IscW_ISCW001977 or IscW_ISCW003975 or IscW_ISCW004116 or IscW_ISCW017423 or IscW_ISCW024346.
- H(+) + malonyl-CoA(5-) + NADPH <=> CoA + 3-oxopropanoate + NADP(+) in the intracellular. 3-oxopropanoate:NADP+ oxidoreductase (CoA-malonylating) (EC 1.2.1.-, 1.2.1.18, 1.2.1.75), encoded by IscW_ISCW017171.
- (6R)-5,10-methylenetetrahydrofolate + NADP(+) <=> (6R)-5,10-methenyltetrahydrofolate + NADPH in the intracellular. 5,10-methylenetetrahydrofolate:NADP+ oxidoreductase (EC 1.5.1.5), encoded by IscW_ISCW022040.
- H2O + (6R)-5,10-methenyltetrahydrofolate <=> H(+) + 10-formyltetrahydrofolate(2-) in the intracellular. 5,10-Methenyltetrahydrofolate 5-hydrolase (decyclizing) (EC 3.5.4.9, 6.3.4.3), encoded by IscW_ISCW022040.
- ATP + formate + (6S)-5,6,7,8-tetrahydrofolate <=> 10-formyltetrahydrofolate(2-) + ADP + phosphate in the intracellular. Formate:tetrahydrofolate ligase (ADP-forming) (EC 3.5.4.9, 6.3.4.3), encoded by IscW_ISCW007783 or IscW_ISCW017017.
- H2O + cis-aconitate(3-) <=> citrate in the intracellular. citrate hydro-lyase (cis-aconitate-forming) (EC 4.2.1.3, 4.2.1.4), encoded by IscW_ISCW013457.
- CoA + citrate + ATP <=> acetyl-CoA(4-) + oxaloacetate + ADP + phosphate in the intracellular. acetyl-CoA:oxaloacetate C-acetyltransferase [(pro-S)-carboxymethyl-forming, ADP-phosphorylating] (EC 2.3.3.8, 4.1.3.6), encoded by IscW_ISCW009919 or IscW_ISCW009586.
- diphosphate(3-) + AMP + acetyl-CoA(4-) <=> CoA + acetate + ATP in the intracellular. Acetate:CoA ligase (AMP-forming) (EC 6.2.1.1), encoded by IscW_ISCW016681.
- CoA + acetoacetyl-CoA(4-) <=> 2 acetyl-CoA(4-) in the intracellular. Acetyl-CoA:acetyl-CoA C-acetyltransferase (EC 2.3.1.16, 2.3.1.9), encoded by IscW_ISCW016117.
- H(+) + malonyl-CoA(5-) + ADP + phosphate <=> acetyl-CoA(4-) + ATP + bicarbonate in the intracellular. Acetyl-CoA:carbon-dioxide ligase (ADP-forming) (EC 6.4.1.2), encoded by IscW_ISCW021913.
- H(+) + (S)-methylmalonyl-CoA(5-) + ADP + phosphate <=> ATP + bicarbonate + propionyl-CoA(4-) in the intracellular. Propanoyl-CoA:carbon-dioxide ligase (ADP-forming) (EC 6.4.1.3), encoded by IscW_ISCW020769 or IscW_ISCW020770.
- H(+) + CO(2) + reduced ferredoxin + acetyl-CoA(4-) <=> CoA + oxidized ferredoxin + pyruvate in the intracellular. pyruvate:ferredoxin 2-oxidoreductase (CoA-acetylating) (EC 1.2.7.-, 1.2.7.1), encoded by IscW_ISCW005143 or IscW_ISCW009219 or IscW_ISCW013308 or IscW_ISCW019126.
- 2 H(+) + CO(2) + 2 reduced ferredoxin + succinyl-CoA(5-) <=> CoA + 2 oxidized ferredoxin + 2-oxoglutarate in the intracellular. 2-oxoglutarate:ferredoxin oxidoreductase (decarboxylating) (EC 1.2.7.3), encoded by IscW_ISCW003165 or IscW_ISCW008731.
- H2O + pyruvate + ATP <=> 2 H(+) + AMP + phosphoenolpyruvate + phosphate in the intracellular. ATP:pyruvate,water phosphotransferase (EC 2.7.9.2), encoded by IscW_ISCW012519 or IscW_ISCW020197.
- H(+) + oxaloacetate + phosphate <=> CO(2) + H2O + phosphoenolpyruvate in the intracellular. phosphate:oxaloacetate carboxy-lyase (adding phosphate;phosphoenolpyruvate-forming) (EC 4.1.1.31), encoded by IscW_ISCW001902.
- succinyl-CoA(5-) <=> (R)-methylmalonyl-CoA(5-) in the intracellular. (R)-Methylmalonyl-CoA CoA-carbonylmutase (EC 5.4.99.2), encoded by IscW_ISCW020522.
- (R)-methylmalonyl-CoA(5-) <=> (S)-methylmalonyl-CoA(5-) in the intracellular. Methylmalonyl-CoA epimerase (EC 5.1.99.1), encoded by IscW_ISCW003889.
- H2O + acryloyl-CoA(4-) <=> 3-hydroxypropanoyl-CoA(4-) in the intracellular. 3-Hydroxypropionyl-CoA hydro-lyase (EC 4.2.1.116, 4.2.1.17), encoded by IscW_ISCW005458 or IscW_ISCW012475.